A KEGG organism pathway
Organism: Pyrobaculum arsenaticum (Prokaryotes > Archaea > Thermoproteota > Pyrobaculum)
Projected from a reference pathway through KEGG orthologs, so not all of it need apply to this organism.

Genes:
* Pars_1743: Transcription initiation factor IIB (TFIIB) [K03124]
* Pars_1976: Transcription initiation factor IIB (TFIIB) [K03124]
* Pars_0806: TATA binding protein of transcription factor TFIID [K03120]
* Pars_0035: Transcription factor IIE (TFIIE), alpha subunit [K03136]
* Pars_1357: DEAD_2 domain protein [K10844; EC 5.6.2.3]

The pathway described above: Basal transcription factors - Pyrobaculum arsenaticum
KEGG pathway pas03022
Class: Genetic Information Processing > Transcription
